Protein biosynthesis > ribosome biogenesis > small ribosomal subunit (SSU) > SSU processome > pre-40S ribosomal subunit nuclear export
Phyllostachys edulis, MapMan bin assignment (PLAZA 5.0)

Identifier: 17.1.3.2.2
Parent bin: Protein biosynthesis > ribosome biogenesis > small ribosomal subunit (SSU) > SSU processome
Child terms with annotated genes: Protein biosynthesis > ribosome biogenesis > small ribosomal subunit (SSU) > SSU processome > pre-40S ribosomal subunit nuclear export > export factor (Ltv1) (4); Protein biosynthesis > ribosome biogenesis > small ribosomal subunit (SSU) > SSU processome > pre-40S ribosomal subunit nuclear export > export factor (Dim2) (2); Protein biosynthesis > ribosome biogenesis > small ribosomal subunit (SSU) > SSU processome > pre-40S ribosomal subunit nuclear export > protein kinase (RIO2) (4)

Protein biosynthesis > ribosome biogenesis > small ribosomal subunit (SSU) > SSU processome > pre-40S ribosomal subunit nuclear export > export factor (Ltv1) (4):
PH02Gene02443, PH02Gene36463, PH02Gene18161, PH02Gene07731

Protein biosynthesis > ribosome biogenesis > small ribosomal subunit (SSU) > SSU processome > pre-40S ribosomal subunit nuclear export > export factor (Dim2) (2):
PH02Gene25951, PH02Gene03911

Protein biosynthesis > ribosome biogenesis > small ribosomal subunit (SSU) > SSU processome > pre-40S ribosomal subunit nuclear export > protein kinase (RIO2) (4):
- PH02Gene10729
- PH02Gene22775
- PH02Gene29584
- PH02Gene38163
